One subsystem of EMBL GEMs Alicyclobacillus acidiphilus NBRC 100859, a genome-scale metabolic model of Alicyclobacillus acidiphilus NBRC 100859: 8 reactions and 2 genes.
The model file names no subsystems; reactions are grouped by the subsystem or pathway that their identifiers have in BiGG, VMH, KEGG or MetaCyc, so a group may be only a fragment of its pathway.

1. FMN dependent monooxygenase  ethanesulfonate
   O2 + Ethanesulfonate + Flavin mononucleotide reduced → Acetaldehyde + FMN + H+ + H2O + Sulfite  (cytosol)
   Genes: WP_067621721.1

2. Sulfite reductase  NADPH2, EC 1.8.1.2
   4 H+ + 3 NADPH + Sulfite → 3 H2O + Hydrogen sulfide + 3 NADP+  (cytosol)
   Genes: WP_067621360.1

3. FmnRD dependent monooxygenase  methanesulfonate
   Methanesulfonate + O2 + Flavin mononucleotide reduced → Formaldehyde + FMN + H+ + H2O + Sulfite  (cytosol)
   Genes: WP_067621721.1

4. FMN dependent monooxygenase  butanesulfonate
   O2 + Butanesulfonate + Flavin mononucleotide reduced → Butanal + FMN + H+ + H2O + Sulfite  (cytosol)
   Genes: WP_067621721.1

5. FMN dependent monooxygenase  hexanesulfonate
   O2 + Flavin mononucleotide reduced + Hexanesulfonate → FMN + H+ + H2O + Sulfite + Hexanal  (cytosol)
   Genes: WP_067621721.1

6. FMN dependent monooxygenase  taurine
   O2 + Taurine + Flavin mononucleotide reduced → FMN + H+ + H2O + Sulfite + Aminoacetaldehyde  (cytosol)
   Genes: WP_067621721.1

7. FMN dependent monooxygenase  sulfoacetate
   O2 + Flavin mononucleotide reduced + Sulfoacetate → FMN + Glyoxylate + H+ + H2O + Sulfite  (cytosol)
   Genes: WP_067621721.1

8. FMN dependent monooxygenase  isethionate
   O2 + Flavin mononucleotide reduced + Isethionate → FMN + Glycolaldehyde + H+ + H2O + Sulfite  (cytosol)
   Genes: WP_067621721.1

Genes: WP_067621721.1, WP_067621360.1

Subsystem: Phosphate and sulfur